Apoptosis - multiple species - Chanodichthys erythropterus (predatory carp)
KEGG pathway cery04215
Organism: Chanodichthys erythropterus (predatory carp) (Eukaryotes > Animals > Fishes > Cypriniformes)
Projected from a reference pathway through KEGG orthologs, so not all of it need apply to this organism.
Class: Cellular Processes > Cell growth and death

[Interactions and regulation (reference wiring, genes placed by orthology)]
  tnfrsf1a activates fadd.
  fadd activates casp8 group (casp8, casp8l1, casp22, casp10, 137011077 [CASP8]).
  casp8 group activates casp7/casp21.
  bida/bcl2l11/pmaip1 inhibits bcl2b/bcl2a/bcl2l1.
  bcl2b/bcl2a/bcl2l1 inhibits 137017735 [BAX]/zgc:153993.
  diabloa/diablob inhibits birc2/xiap.
  birc2/xiap inhibits casp9, casp7/casp21 and casp3b/casp3a.
  casp9 activates casp7/casp21 and casp3b/casp3a.
  137020367 [HTRA2] inhibits birc2/xiap.
  septin4b/septin4a inhibits birc2/xiap.
  cycsb activates apaf1.
  apaf1 activates casp9.
  mapk8b group (mapk8b, mapk9, mapk10, mapk8a) indirectly activates apaf1.
  birc7 inhibits casp7/casp21.
  ngfra/ngfrb/nradd activates fadd.

[Genes]
  apaf1 (137024447): apoptotic protease-activating factor [K02084]
  137017735: apoptosis regulator BAX-like isoform X1 [K02159]
  zgc:153993 (137030078): apoptosis regulator BAX isoform X1 [K02159]
  bcl2b (137002728): apoptosis regulator Bcl-2 isoform X1 [K02161]
  bcl2a (137014046): apoptosis regulator Bcl-2a isoform X1 [K02161]
  casp3b (137025574): caspase 3 [K02187; EC 3.4.22.56]
  casp3a (137032207): caspase 3 [K02187; EC 3.4.22.56]
  fadd (137030077): protein FADD [K02373]
  bokb (137003291): Bcl-2-related ovarian killer protein [K02561]
  boka (137011494): Bcl-2-related ovarian killer protein [K02561]
  ngfra (137004333): tumor necrosis factor receptor superfamily member 16 [K02583]
  ngfrb (137007596): nerve growth factor receptor b isoform X1 [K02583]
  nradd (137025285): tumor necrosis factor receptor superfamily member 16 [K02583]
  tnfrsf1a (137031117): tumor necrosis factor receptor superfamily member 1A isoform X1 [K03158]
  casp7 (137007325): caspase 7 [K04397; EC 3.4.22.60]
  casp21 (137012695): caspase 7 [K04397; EC 3.4.22.60]
  137011077: caspase 8 [K04398; EC 3.4.22.61]
  casp8 (137011206): caspase-8 isoform X1 [K04398; EC 3.4.22.61]
  casp8l1 (137011268): caspase 8, apoptosis-related cysteine peptidase, like 1 [K04398; EC 3.4.22.61]
  casp22 (137034980): LOW QUALITY PROTEIN: caspase-22 [K04398; EC 3.4.22.61]
  casp10 (137035360): caspase-8 isoform X1 [K04398; EC 3.4.22.61]
  casp9 (137009679): caspase 9 [K04399; EC 3.4.22.62]
  mapk8b (137008268): mitogen-activated protein kinase 8 isoform X1 [K04440; EC 2.7.11.24]
  mapk9 (137012088): mitogen-activated protein kinase 9 [K04440; EC 2.7.11.24]
  mapk10 (137012171): mitogen-activated protein kinase 10 isoform X1 [K04440; EC 2.7.11.24]
  mapk8a (137020639): mitogen-activated protein kinase 8 isoform X1 [K04440; EC 2.7.11.24]
  bcl2l1 (137009342): bcl-2-like protein 1 [K04570]
  xiap (137020368): E3 ubiquitin-protein ligase XIAP isoform X1 [K04725; EC 2.3.2.27]
  bida (137023367): BH3 interacting domain death agonist [K04726]
  becn1 (137007804): beclin-1 isoform X1 [K08334]
  137020367: HtrA serine peptidase 2 [K08669; EC 3.4.21.108]
  cycsb (137010939): cytochrome c [K08738]
  pmaip1 (137027490): phorbol-12-myristate-13-acetate-induced protein 1 [K10131]
  diabloa (137004620): (RefSeq) diablo, IAP-binding mitochondrial protein a isoform X1 [K10522]
  diablob (137012556): (RefSeq) diablo, IAP-binding mitochondrial protein b [K10522]
  birc6 (137006397): baculoviral IAP repeat-containing protein 6 isoform X1 [K10586; EC 2.3.2.23]
  birc2 (137013066): baculoviral IAP repeat-containing protein 2 isoform X1 [K16060]
  birc7 (137009199): (RefSeq) baculoviral IAP repeat-containing protein 7 isoform X1 [K16061]
  bcl2l11 (137020292): Bcl-2-like protein 11 [K16341]
  septin4b (137005466): septin 4 [K16943]
  septin4a (137012675): septin 4 [K16943]
